Carbohydrate-active enzymes of one genome, by CAZy family (locus or protein name [GenBank protein]).
Glycoside Hydrolases (GH) in 1 proteins; GlycosylTransferases (GT) in 11 proteins; Carbohydrate Esterases (CE) in 2 proteins

GH18 (1): ACE6F3_02880 [XIE76899.1]
GT2 (4): ACE6F3_03585 [XIE77033.1]; ACE6F3_03595 [XIE77035.1]; ACE6F3_03560 [XIE77028.1]; ACE6F3_03555 [XIE77027.1]
GT2+CE4 (1): ACE6F3_00155 [XIE76394.1]
GT4 (5): ACE6F3_00990 (fragment) [XIE76552.1]; ACE6F3_07140 [XIE76277.1]; ACE6F3_07260 [XIE76298.1]; ACE6F3_03550 [XIE77026.1]; ACE6F3_03600 [XIE77036.1]
GT55 (1): ACE6F3_01270 [XIE76606.1]
CE14 (1): ACE6F3_07255 [XIE76297.1]

Together, these records describe Dehalococcoides sp. THU4.